One subsystem of AGORA2 Raoultella ornithinolytica 10 5246, a genome-scale metabolic model of Raoultella ornithinolytica 10 5246, version 2.01: 12 reactions and 11 genes.

1. 3-methyl-2-oxobutanoate hydroxymethyltransferase, EC 2.1.2.11
   3-methyl-2-oxobutanoate + H2O + 5,10-Methylenetetrahydrofolate → 2-Dehydropantoate + 5,6,7,8-Tetrahydrofolate  (cytosol)
   Genes: 883121.3.726.peg

2. 2-dehydropantoate 2-reductase, EC 1.1.1.169
   2-Dehydropantoate + H+ + NADPH → NADP+ + (R)-Pantoate  (cytosol)
   Genes: 883121.3.2025.peg or 883121.3.956.peg

3. pantothenate synthase, EC 6.3.2.1
   beta-alanine + ATP + (R)-Pantoate → AMP + H+ + (R)-Pantothenate + Diphosphate  (cytosol)
   Genes: 883121.3.725.peg

4. Pantothenate Kinase, EC 2.7.1.33
   ATP + (R)-Pantothenate → D-4-Phosphopantothenate + ADP + H+  (cytosol)
   Genes: 883121.3.3_7.peg

5. Phosphopantothenate-Cysteine Ligase, EC 6.3.2.-, 6.3.2.5
   D-4-Phosphopantothenate + ATP + L-cysteine → N-((R)-4-Phosphopantothenoyl)-L-cysteine + AMP + H+ + Diphosphate  (cytosol)
   Genes: HMPREF9690_RS02745

6. Phosphopantothenoylcysteine Decarboxylase, EC 4.1.1.36
   N-((R)-4-Phosphopantothenoyl)-L-cysteine + H+ → CO2 + Pantetheine 4-phosphate  (cytosol)
   Genes: 883121.3.4800.peg

7. Phosphopantetheine Adenylyltransferase (Ec 2.7.7.3)
   ATP + H+ + Pantetheine 4-phosphate → Dephospho-CoA + Diphosphate  (cytosol)
   Genes: 883121.3.4795_15.peg

8. Dephospho Coenzyme A Kinase, EC 2.7.1.24
   ATP + Dephospho-CoA → ADP + CoA + H+  (cytosol)
   Genes: 883121.3.671_12.peg

9. ATP:Pantothenate 4-Phosphotransferase, EC 2.7.1.33
   ATP + pantetheine ⇌ ADP + H+ + Pantetheine 4-phosphate  (cytosol)
   Genes: 883121.3.3_7.peg

10. (R)-4-Phosphopantothenate:L-Cysteine Ligase Ec:6.3.2.5
   D-4-Phosphopantothenate + CTP + L-cysteine → N-((R)-4-Phosphopantothenoyl)-L-cysteine + CMP + H+ + Diphosphate  (cytosol)
   Genes: 883121.3.4800.peg

11. acyl-carrier protein synthase, EC 2.7.8.7
   apoprotein + CoA → acyl carrier protein + H+ + adenosine 3,5-bismonophosphate(4-)  (cytosol)
   Genes: HMPREF9690_RS08080

12. [acyl-carrier-protein] phosphodiesterase, EC 3.1.4.14
   acyl carrier protein + H2O → apoprotein + H+ + Pantetheine 4-phosphate  (cytosol)
   Genes: HMPREF9690_RS21290

Genes: HMPREF9690_RS08080, HMPREF9690_RS21290, 883121.3.671_12.peg, 883121.3.2025.peg, 883121.3.956.peg, 883121.3.726.peg, 883121.3.725.peg, 883121.3.3_7.peg, 883121.3.4800.peg, HMPREF9690_RS02745, 883121.3.4795_15.peg

Subsystem: CoA synthesis